Organism: Magnolia biondii
Source: MapMan bin assignment (PLAZA 5.0)

Genes assigned to this bin (2):
- MBI04_g19164_MAGBIO
- MBI01_g07169_MAGBIO

MapMan bin: Solute transport > primary active transport > V-type ATPase complex > peripheral V1 subcomplex > subunit B
Identifier: 24.1.1.2.2
Parent bin: Solute transport > primary active transport > V-type ATPase complex > peripheral V1 subcomplex
